A KEGG organism pathway
Organism: Corallococcus coralloides (Prokaryotes > Bacteria > Myxococcota > Corallococcus)
Projected from a reference pathway through KEGG orthologs, so not all of it need apply to this organism.

## Reactions
* Nitrite => Ammonia. Ammonia + 2 H2O + 6 Ferricytochrome c <=> Nitrite + 6 Ferrocytochrome c + 6 H+ (R05712, EC 1.7.2.2). Catalysed by nitrite reductase (cytochrome c-552): nrfA (COCOR_07372); cytochrome c nitrite reductase small subunit: nrfH (COCOR_07373).
* Ammonia => L-Glutamine. ATP + L-Glutamate + Ammonia <=> ADP + Orthophosphate + L-Glutamine (R00253, EC 6.3.1.2). Catalysed by glutamine synthetase: glnA (COCOR_00825), glnA1 (COCOR_06120).
* L-Glutamate <=> Ammonia. L-Glutamate + NAD+ + H2O <=> 2-Oxoglutarate + Ammonia + NADH + H+ (R00243, EC 1.4.1.3). Catalysed by glutamate dehydrogenase (NAD(P)+): gdhA1 (COCOR_03572), gdhA (COCOR_06398).
* L-Glutamate <=> Ammonia. L-Glutamate + NADP+ + H2O <=> 2-Oxoglutarate + Ammonia + NADPH + H+ (R00248, EC 1.4.1.13, 1.4.1.3). Catalysed by glutamate dehydrogenase (NAD(P)+): gdhA1, gdhA; glutamate synthase (NADPH) large chain: gltB1 (COCOR_00944); glutamate synthase (NADPH) small chain: gltB (COCOR_00943).
* L-Glutamine => L-Glutamate. 2 L-Glutamate + NADP+ <=> L-Glutamine + 2-Oxoglutarate + NADPH + H+ (R00114, EC 1.4.1.13). Catalysed by glutamate synthase (NADPH) large chain: gltB1; glutamate synthase (NADPH) small chain: gltB.
* CO2 => HCO3-. HCO3- + H+ <=> CO2 + H2O (R10092, EC 4.2.1.1). Catalysed by carbonic anhydrase: cynT (COCOR_02117), yvdB (COCOR_02118), can (COCOR_03592); carbonic anhydrase: COCOR_03183; carbonic anhydrase: yrdA (COCOR_04200).
* 2-Nitropropane => Nitrite. Ethylnitronate + Oxygen + Reduced FMN <=> Acetaldehyde + Nitrite + FMN + H2O (R00025, EC 1.13.12.16). Catalysed by nitronate monooxygenase: COCOR_00541, COCOR_00847.

Name of this pathway: Nitrogen metabolism - Corallococcus coralloides
KEGG pathway ccx00910
Class: Metabolism > Energy metabolism
